L-phenylalanine degradation in Legionella sainthelensi

Class: Amino-acid degradation. Proteins placed by automatic annotation (unreviewed entries).

Sub-pathway: acetoacetate and fumarate from L-phenylalanine
Step 1 of 6: phenylalanine 4-monooxygenase (EC 1.14.16.1). Genes: CAB17_18830 (A0A2H5FQP0)
  (6R)-L-erythro-5,6,7,8-tetrahydrobiopterin + L-phenylalanine + O2 = (4aS,6R)-4a-hydroxy-L-erythro-5,6,7,8-tetrahydrobiopterin + L-tyrosine [RHEA:20273]
